L-tryptophan biosynthesis in Jannaschia seosinensis

Class: Amino-acid biosynthesis. Proteins placed by automatic annotation (unreviewed entries).

Sub-pathway: L-tryptophan from chorismate
Step 1 of 5: anthranilate synthase (EC 4.1.3.27). Genes: trpE (JSE7799_03572, A0A0M7BGD0)
  chorismate + L-glutamine = anthranilate + pyruvate + L-glutamate + H(+) [RHEA:21732]
Step 2 of 5: anthranilate phosphoribosyltransferase (EC 2.4.2.18). Genes: trpD (JSE7799_00154, A0A0M7B572)
  N-(5-phospho-beta-D-ribosyl)anthranilate + diphosphate = 5-phospho-alpha-D-ribose 1-diphosphate + anthranilate [RHEA:11768]
Step 4 of 5: indole-3-glycerol-phosphate synthase (EC 4.1.1.48). Genes: trpC (JSE7799_00153, A0A0M7B4A8)
  1-(2-carboxyphenylamino)-1-deoxy-D-ribulose 5-phosphate + H(+) = (1S,2R)-1-C-(indol-3-yl)glycerol 3-phosphate + CO2 + H2O [RHEA:23476]
